Organism: Hermanssonia centrifuga. Proteins placed by automatic annotation (unreviewed entries).

Sub-pathway: CDP-diacylglycerol from sn-glycerol 3-phosphate
Step 3 of 3: phosphatidate cytidylyltransferase (EC 2.7.7.41). Genes: PHLCEN_2v10918 (A0A2R6NLJ5), EW026_g567 (A0A4S4KU78)
  a 1,2-diacyl-sn-glycero-3-phosphate + CTP + H(+) = a CDP-1,2-diacyl-sn-glycerol + diphosphate [RHEA:16229]

Not placed at a step:
Other members. Genes: PHLCEN_2v3606 (A0A2R6QEH2), EW026_g860 (A0A4S4KTG1)

Pathway: CDP-diacylglycerol biosynthesis (phospholipid metabolism) in Hermanssonia centrifuga.
